# Phosphotransferase system (PTS) - Alysiella filiformis
KEGG pathway aff02060
Organism: Alysiella filiformis (Prokaryotes > Bacteria > Betaproteobacteria > Alysiella)
Derived from the reference map by orthology, which does not show that the pathway is active here.
Class: Environmental Information Processing > Membrane transport

The phosphoenolpyruvate (PEP)-dependent phosphotransferase system (PTS) is a major mechanism used by bacteria for uptake of carbohydrates, particularly hexoses, hexitols, and disaccharides, where the source of energy is from PEP. The PTS consists of two general components, enzyme I (EI) and histidine phosphocarrier protein (HPr), and of membrane-bound sugar specific permeases (enzymes II). Each enzyme II (EII) complex consists of one or two hydrophobic integral membrane domains (domains C and D) and two hydrophilic domains (domains A and B). EII complexes may exist as distinct proteins or as a single multidomain protein. The PTS catalyzes the uptake of carbohydrates and their conversion into their respective phosphoesters during transport. There are four successive phosphoryl transfers in the PTS. Initial autophosphorylation of EI, using PEP as a substrate, is followed by transfer of the phosphoryl group from EI to HPr. EIIA catalyzes the self-phosphoryl transfer from HPr after which the phosphoryl group is transferred to histidine or cysteine residues of EIIB. The sugar is transported through the membrane-bound EIIC and is phosphorylated by the appropriate sugar-specific EIIB.

[Interactions and regulation (reference wiring, genes placed by orthology)]
- ptsP activates H3L97_11365 [ptsH] by phosphorylation.
- H3L97_11365 [ptsH] activates H3L97_11355 [manXa] by phosphorylation.
- H3L97_11355 [manXa] is linked to D-Mannose 6-phosphate (relation type not given).
- D-Mannose is linked to H3L97_11355 [manXa] (relation type not given).
- Nitrogen is linked to ptsN (relation type not given).

[Genes]
- ptsP (H3L97_11370): phosphoenolpyruvate--protein phosphotransferase [K08483; EC 2.7.3.9]
- H3L97_11365: HPr family phosphocarrier protein [K02784]
- H3L97_11355: PTS mannose transporter subunit IIA [K02793; EC 2.7.1.191]
- ptsN (H3L97_08650): PTS IIA-like nitrogen regulatory protein PtsN [K02806; EC 2.7.1.-]
